XMP biosynthesis via de novo pathway in Aspergillus mulundensis

Class: Purine metabolism. Proteins placed by automatic annotation (unreviewed entries).

Sub-pathway: XMP from IMP
Step 1 of 1: IMP dehydrogenase (EC 1.1.1.205). Genes: DSM5745_01223 (A0A3D8T637)
  IMP + NAD(+) + H2O = XMP + NADH + H(+) [RHEA:11708]
